L-homocysteine biosynthesis in Psychrobacter aquaticus CMS 56

Class: Amino-acid biosynthesis. Proteins placed by automatic annotation (unreviewed entries).

Sub-pathway: L-homocysteine from S-adenosyl-L-homocysteine
Step 1 of 1: adenosylhomocysteinase (EC 3.13.2.1). Genes: ahcY (M917_2669, U4T3C0)
  S-adenosyl-L-homocysteine + H2O = L-homocysteine + adenosine [RHEA:21708]
